Pathway: Protein export - Buceros rhinoceros silvestris (rhinoceros hornbill)
KEGG pathway brhi03060
Organism: Buceros rhinoceros silvestris (rhinoceros hornbill) (Eukaryotes > Animals > Birds > other Telluraves)
Genes are placed on KEGG's reference pathway by orthology. The organism may not use every step.
Class: Genetic Information Processing > Folding, sorting and degradation

Genes:
* SRP54 (104499919): signal recognition particle 54 kDa protein [K03106; EC 3.6.5.4]
* SEC61A2 (104491298): protein transport protein Sec61 subunit alpha isoform 2 [K10956]
* SEC61A1 (104499723): protein transport protein Sec61 subunit alpha isoform 1 [K10956]
* SEC61B (104490746): protein transport protein Sec61 subunit beta [K09481]
* SEC61G (104494594): protein transport protein Sec61 subunit gamma [K07342]
* SEC62 (104500639): LOW QUALITY PROTEIN: translocation protein SEC62 [K12275]
* SEC63 (104494659): translocation protein SEC63 homolog [K09540]
* HSPA5 (104496781): 78 kDa glucose-regulated protein [K09490; EC 5.6.1.10]
* SRP9 (104488145): signal recognition particle 9 kDa protein [K03109]
* SRP14 (104494740): signal recognition particle 14 kDa protein [K03104]
* SRP72 (104492646): signal recognition particle subunit SRP72 [K03108]
* SRP68 (104492203): signal recognition particle subunit SRP68 [K03107]
* SRP19 (104488001): signal recognition particle 19 kDa protein [K03105]
* 104490042: signal recognition particle 19 kDa protein-like [K03105]
* SRPRA (104502030): LOW QUALITY PROTEIN: signal recognition particle receptor subunit alpha [K13431]
* SRPRB (104495500): signal recognition particle receptor subunit beta [K12272]
* GET4 (104495092): Golgi to ER traffic protein 4 homolog [K23387]
* SGTA (104489611): small glutamine-rich tetratricopeptide repeat-containing protein alpha [K16365]
* GET1 (104489681): tail-anchored protein insertion receptor WRB [K22384]
* TMEM208 (104491807): transmembrane protein 208 [K27164]
* SPCS1 (104498342): signal peptidase complex subunit 1 [K12946; EC 3.4.-.-]
* SPCS3 (104494044): signal peptidase complex subunit 3 [K12948; EC 3.4.-.-]
* 104497175: signal peptidase complex catalytic subunit SEC11C [K13280; EC 3.4.21.89]
* IMMP1L (104497443): mitochondrial inner membrane protease subunit 1 [K09647; EC 3.4.21.-]
